Protein modification > protein folding > nascent polypeptide chaperone (TF)
Utricularia gibba, MapMan bin assignment (PLAZA 5.0)

Identifier: 18.13.3
Parent bin: Protein modification > protein folding

Genes assigned to this bin (1):
- unitig_22.g6170
